# Protein homeostasis > ubiquitin-proteasome system > ubiquitin-fold protein conjugation > HUB conjugation

Organism: Oryza sativa ssp. japonica
Source: MapMan bin assignment (PLAZA 5.0)

Protein homeostasis > ubiquitin-proteasome system > ubiquitin-fold protein conjugation > HUB conjugation > ubiquitin-fold protein (HUB) (3):
LOC112936086 LOC4349755 LOC4330046

Identifier: 19.2.2.4
Parent bin: Protein homeostasis > ubiquitin-proteasome system > ubiquitin-fold protein conjugation
Child terms with annotated genes: Protein homeostasis > ubiquitin-proteasome system > ubiquitin-fold protein conjugation > HUB conjugation > ubiquitin-fold protein (HUB) (3)
